One subsystem of EMBL GEMs Thermotoga profunda AZM34c06, a genome-scale metabolic model of Thermotoga profunda AZM34c06: 24 reactions and 23 genes.
The model file names no subsystems; reactions are grouped by the subsystem or pathway that their identifiers have in BiGG, VMH, KEGG or MetaCyc, so a group may be only a fragment of its pathway.

- S-Adenosyl-L-methionine + H+ → S-Adenosylmethioninamine + CO2 in the cytosol. Adenosylmethionine decarboxylase (EC 4.1.1.50), encoded by WP_041083100.1.
- S-Adenosylmethioninamine + Putrescine → 5-Methylthioadenosine + H+ + Spermidine in the cytosol. Spermidine synthase (EC 2.5.1.16), encoded by WP_041083102.1.
- 5-Methylthioadenosine + H2O → 5-Methylthio-D-ribose + Adenine in the cytosol. Methylthioadenosine nucleosidase (EC 3.2.2.9), encoded by WP_041081986.1.
- 5-Methylthio-D-ribose + ATP → ADP + H+ + 5-Methylthio-5-deoxy-D-ribose 1-phosphate in the cytosol. 5-methylthioribose kinase (EC 2.7.1.100), encoded by WP_041083674.1.
- 5-Methylthio-5-deoxy-D-ribose 1-phosphate ⇌ 5-Methylthio-5-deoxy-D-ribulose 1-phosphate in the cytosol. 5-methylthioribose-1-phosphate isomerase (EC 5.3.1.23), encoded by WP_041082154.1 or WP_041083673.1.
- 5-Methylthio-5-deoxy-D-ribulose 1-phosphate → H2O + 2,3-diketo-5-methylthio-1-phosphopentane in the cytosol. 5-Methylthio-5-deoxy-D-ribulose 1-phosphate dehydratase (EC 4.2.1.109), no gene assigned.
- H2O + O2 + 2,3-diketo-5-methylthio-1-phosphopentane → Formate + 2 H+ + Phosphate + 2-keto-4-methylthiobutyrate in the cytosol. 2,3-diketo-5-methylthio-1-phosphopentane degradation reaction, no gene assigned.
- L-Glutamate + 2-keto-4-methylthiobutyrate → 2-Oxoglutarate + L-Methionine in the cytosol. 2-keto-4-methylthiobutyrate transamination (EC 2.6.1.5, 2.6.1.57), encoded by WP_041081767.1.
- 4-Aminobutanoate + 2-Oxoglutarate → L-Glutamate + Succinic semialdehyde in the cytosol. 4-aminobutyrate transaminase (EC 2.6.1.19), encoded by WP_041081142.1.
- Acetyl-CoA + L-Glutamate → N-Acetyl-L-glutamate + Coenzyme A + H+ in the cytosol. N-acetylglutamate synthase (EC 2.3.1.1), encoded by WP_041083486.1.
- N-Acetyl-L-glutamate + ATP → N-Acetyl-L-glutamyl 5-phosphate + ADP in the cytosol. Acetylglutamate kinase (EC 2.7.2.8), encoded by WP_041083485.1.
- N-Acetyl-L-glutamate 5-semialdehyde + Nicotinamide adenine dinucleotide phosphate + Phosphate ⇌ N-Acetyl-L-glutamyl 5-phosphate + H+ + Nicotinamide adenine dinucleotide phosphate - reduced in the cytosol. N-acetyl-g-glutamyl-phosphate reductase (EC 1.2.1.38), encoded by WP_041083488.1.
- N2-Acetyl-L-ornithine + 2-Oxoglutarate ⇌ N-Acetyl-L-glutamate 5-semialdehyde + L-Glutamate in the cytosol. Acetylornithine transaminase (EC 2.6.1.11), encoded by WP_041081142.1 or WP_041083483.1.
- H2O + Nicotinamide adenine dinucleotide + Succinic semialdehyde → 2 H+ + Nicotinamide adenine dinucleotide - reduced + Succinate in the cytosol. Succinate-semialdehyde dehydrogenase (NAD) (EC 1.2.1.24), encoded by WP_041081628.1.
- H2O + Nicotinamide adenine dinucleotide phosphate + Succinic semialdehyde → 2 H+ + Nicotinamide adenine dinucleotide phosphate - reduced + Succinate in the cytosol. Succinate-semialdehyde dehydrogenase (NADP) (EC 1.2.1.79), encoded by WP_041081628.1.
- 2-Oxoglutarate + Ornithine → L-Glutamate + L-Glutamate 5-semialdehyde in the cytosol. Ornithine transaminase (EC 2.6.1.13), encoded by WP_041083483.1 or WP_052465488.1.
- L-Glutamate 5-semialdehyde → 1-Pyrroline-5-carboxylate + H+ + H2O in the cytosol. L-glutamate 5-semialdehyde dehydratase (spontaneous), spontaneous (no gene).
- 1-Pyrroline-5-carboxylate + 2 H+ + Nicotinamide adenine dinucleotide phosphate - reduced → Nicotinamide adenine dinucleotide phosphate + L-Proline in the cytosol. Pyrroline-5-carboxylate reductase (EC 1.5.1.2), encoded by WP_041082525.1.
- Agmatine + H2O → Putrescine + Urea in the cytosol. Agmatinase (EC 3.5.3.11), encoded by WP_052465408.1.
- 2 ATP + L-Glutamine + H2O + Bicarbonate → 2 ADP + Carbamoyl phosphate + L-Glutamate + 2 H+ + Phosphate in the cytosol. Carbamoyl-phosphate synthase (glutamine-hydrolysing) (EC 6.3.5.5), encoded by WP_041083480.1 and WP_041083481.1.
- Carbamoyl phosphate + Ornithine ⇌ L-Citrulline + H+ + Phosphate in the cytosol. Ornithine carbamoyltransferase (EC 2.1.3.3), encoded by WP_041082949.1.
- L-Aspartate + ATP + L-Citrulline → AMP + N(omega)-(L-Arginino)succinate + H+ + Diphosphate in the cytosol. Argininosuccinate synthase (EC 6.3.4.5), encoded by WP_041083492.1.
- N(omega)-(L-Arginino)succinate ⇌ L-Arginine + Fumarate in the cytosol. Argininosuccinate lyase (EC 4.3.2.1), encoded by WP_041083490.1 or WP_052465298.1.
- H+ + Ornithine → CO2 + Putrescine in the cytosol. Ornithine Decarboxylase (EC 4.1.1.17), encoded by WP_041081313.1.

Subsystem: Arginine and proline metabolism